Target: Runx2
Organism: Rattus norvegicus (translated from human by orthology)
Evidence: text mining, prediction, high-throughput screens or automatic expansion of pathway diagrams; not curated as such by hand
Identifier: F1M9C5

Text-mined or predicted regulation:
1. Ddr2 acts on Runx2 [REACH; PMID 27341689]
2. Fgf2 (Fibroblast growth factor 2) acts on Runx2 [REACH; PMID 19734454]
3. Signalling regulators without a cited paper, each acts on Runx2: Akt3 [Reactome]; Stk3 [Sparser]
4. A0A0G2JSI8 represses transcription of Runx2 [HTRIdb, TFactS, DoRothEA confidence D; PMID 19389811, 20610535]
5. A6HE26 induces transcription of Runx2 [GEREDB; PMID 12070276, 16415564]
6. Hivep3 induces transcription of Runx2 [GEREDB; PMID 16728642, 17966382]
7. Zbtb16 induces transcription of Runx2 [GEREDB; PMID 15623533, 16547399]
8. A0A0G2K7Q3 represses transcription of Runx2 [GEREDB; PMID 12023967]
9. A6JA02 induces transcription of Runx2 [GEREDB; PMID 17171645]
10. Atf4 (Cyclic AMP-dependent transcription factor ATF-4) induces transcription of Runx2 [ExTRI; PMID 20419275]
11. Bhlhe40 induces transcription of Runx2 [GEREDB; PMID 12384505]
12. Fos (Protein c-Fos) regulates transcription of Runx2 [FANTOM4, JASPAR, PAZAR, DoRothEA confidence A; PMID 11604227]
13. Fosb (Protein FosB) regulates transcription of Runx2 [FANTOM4, HOCOMOCO, DoRothEA confidence C; PMID 12186862]
14. Gli2 induces transcription of Runx2 [GEREDB; PMID 17442891]
15. Glis3 induces transcription of Runx2 [GEREDB; PMID 17488195]
16. Jund (Transcription factor JunD) regulates transcription of Runx2 [FANTOM4, JASPAR, DoRothEA confidence C; PMID 12186862]
17. Pbx1 represses transcription of Runx2 [GEREDB; PMID 19064610]
18. Runx3 represses transcription of Runx2 [GEREDB; PMID 17013873]
19. Smad5 (SMAD family member 5) induces transcription of Runx2 [GEREDB; PMID 12151083]
20. Sp1 (Transcription factor Sp1) induces transcription of Runx2 [TFactS, DoRothEA confidence D; PMID 19017640]
21. Tbx3 (T-box transcription factor TBX3) represses transcription of Runx2 [GEREDB; PMID 19115250]
22. Transcription factors without a cited paper, each regulates transcription of Runx2: A0A8I5ZMQ8, A6KC47, E2f4, Egr1, Ets1, Foxa1, Foxp1, Gata2, Gata3, Hnf4a, Mitf, Prdm14, Tal1, Tfap2c, Tp53 [PAZAR, DoRothEA confidence D]; A0A8I5ZY95, A6K0R2, E2f5, Erg, Fosl1, Hmbox1, Kmt2a, Maff, Mafg, Meis1, Prox1 [ReMap, DoRothEA confidence D]; Nfic [RegNetwork, TRED, DoRothEA confidence D]; Runx1 [ARACNe-GTEx, PAZAR, ReMap, DoRothEA confidence B]